Pathway: Vancomycin resistance - Buchnera aphidicola F009 (Myzus persicae)
KEGG pathway bapf01502
Organism: Buchnera aphidicola F009 (Myzus persicae) (Prokaryotes > Bacteria > Enterobacteria > Buchnera)
The steps and any description are KEGG's general ones. This genome's genes are matched to them by orthology.
Class: Human Diseases > Drug resistance: antimicrobial

Vancomycin (VCM) is a glycopeptide antibiotic agent that inhibits the synthesis of peptidolgycan in the production of bacterial cell walls. It is active in most Gram-positive bacteria and acts by binding to the D-Ala-D-Ala C-terminus of pentapeptide, thus blocking the addition of subunits to the peptidoglycan backbone. The resistance to VCM was first described among enterococci in the late 1980s in Europe. Subsequently, vancomycin-resistant enteococci (VRE) have been observed in many countries. The genes encoding resistance are carried on plasmids that can tranfer themselves from cell to cell and on tranponsons that can jump from plamids to the chromosome. Up to now, at least six resistance operon types are characterized, namely VanA, VanB, VanC, VanD, VanE and VanG. The VanA and VanB operons are detected on plasmids or in the chromosome, whereas the rest are found in the chromosome. In addition, Streptomyces, which is non-pathogenic, non-glycopeptide-producing actinomycete, also shows high-level resistance to VCM. In Streptomyces, novel genes (vanK and vanJ) are characterized with no counterparts found in the resistance clusters of pathogenic bacteria. The expression of vancomycin resistance pathway is induced by the VanS-VanR two component system, and D-Ala-D-Lac or D-Ala-D-Ser dipsipeptides are formed in place of D-Ala-D-Ala dipeptide. Thus, VCM cannot bind to pentadepsipeptide[D-Lac] or pentadepsipeptide[D-Ser]. The D-Ala-D-Lac variation shows high levels of resistance to VCM, especially in VanA type, wheras the D-Ala-D-Ser variation shows low levels of resistance. The modified pepidoglycan can interact with cross-linking enzymes (PBPs), thus cell wall is successfully formed.

## Genes
mray (BUMPF009_CDS00375): Mray [K01000; EC 2.7.8.13]
ddlb (BUMPF009_CDS00380): Ddlb [K01921; EC 6.3.2.4]
murf (BUMPF009_CDS00374): Murf [K01929; EC 6.3.2.10]
murg (BUMPF009_CDS00378): Murg [K02563; EC 2.4.1.227]
